L-leucine biosynthesis in Natrinema salifodinae

Class: Amino-acid biosynthesis. Proteins placed by automatic annotation (unreviewed entries).

Sub-pathway: L-leucine from 3-methyl-2-oxobutanoate
Step 2 of 4: 3-isopropylmalate dehydratase (EC 4.2.1.33). Genes: SAMN05216285_2292 (A0A1I0P9E2), SAMN05216285_2291 (A0A1I0P9M3)
  (2R,3S)-3-isopropylmalate = (2S)-2-isopropylmalate [RHEA:32287]
Step 4 of 4: branched-chain-amino-acid transaminase (EC 2.6.1.42). Genes: ilvE (SAMN05216285_2329, A0A1I0PC67)
  L-leucine + 2-oxoglutarate = 4-methyl-2-oxopentanoate + L-glutamate [RHEA:18321]
  L-isoleucine + 2-oxoglutarate = (S)-3-methyl-2-oxopentanoate + L-glutamate [RHEA:24801]
  L-valine + 2-oxoglutarate = 3-methyl-2-oxobutanoate + L-glutamate [RHEA:24813]
Step 4 of 4: branched-chain-amino-acid transaminase (EC 2.6.1.42). Genes: ilvE (SAMN05216285_4108, A0A1I0QZ95)
  L-valine + 2-oxoglutarate = 3-methyl-2-oxobutanoate + L-glutamate [RHEA:24813]
  L-isoleucine + 2-oxoglutarate = (S)-3-methyl-2-oxopentanoate + L-glutamate [RHEA:24801]
  L-leucine + 2-oxoglutarate = 4-methyl-2-oxopentanoate + L-glutamate [RHEA:18321]
